Organism: Pararhodospirillum photometricum DSM 122, genome GCF_000284415.1 (Alphaproteobacteria); 1 of 6 orthologous groups of one pathway present.

- ZliS, Type X secretion system component, combines lysozyme-like N-acetylmuramidase GH108 and peptidoglycan hydrolase domains (COG3926): RSPPHO_RS02495 (WP_014413710.1, 191 aa), RSPPHO_RS03930 (WP_014413981.1, 186 aa), RSPPHO_RS06975 (WP_242390590.1, 193 aa), RSPPHO_RS16455 (WP_014416331.1, 196 aa)
Not found in this genome: ChiW (COG6077), ChiX (COG6078), ChiY (COG6079), ChiZ (COG6080), LydA (COG6081)

Pathway or system: Type X secretion system.
